# Teichoic acid biosynthesis - Gracilibacillus salinarum
KEGG pathway gsm00552
Organism: Gracilibacillus salinarum (Prokaryotes > Bacteria > Bacilli > Gracilibacillus)
Projected from a reference pathway through KEGG orthologs, so not all of it need apply to this organism.
Class: Metabolism > Glycan biosynthesis and metabolism

[Reactions]
- di-trans,poly-cis-Undecaprenyl diphosphate => di-trans,poly-cis-Undecaprenyl phosphate. di-trans,poly-cis-Undecaprenyl diphosphate + H2O <=> di-trans,poly-cis-Undecaprenyl phosphate + Orthophosphate (R05627, EC 3.6.1.27). Catalysed by undecaprenyl-diphosphatase: MUN87_06480.
- UDP-N-acetyl-D-glucosamine + di-trans,poly-cis-Undecaprenyl phosphate => N-Acetyl-alpha-D-glucosaminyl-diphospho-ditrans,octacis-undecaprenol. UDP-N-acetyl-D-glucosamine + di-trans,poly-cis-Undecaprenyl phosphate <=> N-Acetyl-alpha-D-glucosaminyl-diphospho-ditrans,octacis-undecaprenol + UMP (R12859, EC 2.7.8.33). Catalysed by UDP-GlcNAc:undecaprenyl-phosphate/decaprenyl-phosphate GlcNAc-1-phosphate transferase: MUN87_09200, MUN87_09305.
- UDP-N-acetyl-alpha-D-glucosamine => UDP-2-acetamido-4-dehydro-2,6-dideoxyglucose. UDP-N-acetyl-alpha-D-glucosamine <=> UDP-2-acetamido-4-dehydro-2,6-dideoxyglucose + H2O (R10266, EC 4.2.1.135). Catalysed by UDP-N-acetylglucosamine 4,6-dehydratase: MUN87_09105.
- Phosphatidylglycerol + Glc2-DAG => GroP-Glc2DAG. Phosphatidylglycerol + Glc2-DAG <=> 1,2-Diacyl-sn-glycerol + GroP-Glc2DAG (R12900, EC 2.7.8.20). Catalysed by lipoteichoic acid synthase: MUN87_03610.
- Phosphatidylglycerol + GroP-Glc2DAG => Polyglycerolphosphate lipoteichoic acid. n Phosphatidylglycerol + GroP-Glc2DAG <=> n 1,2-Diacyl-sn-glycerol + Polyglycerolphosphate lipoteichoic acid (R12901). Catalysed by lipoteichoic acid synthase: MUN87_03610.
- UDP-D-glucose + 1,2-Diacyl-sn-glycerol => alpha-Glc-DAG. UDP-D-glucose + 1,2-Diacyl-sn-glycerol <=> UDP + alpha-Glc-DAG (R12902, EC 2.4.1.337). Catalysed by 1,2-diacylglycerol 3-alpha-glucosyltransferase: MUN87_09065.
- Phosphatidylglycerol + GroP-Gal-Glc-DAG => Polyglycerolphosphate lipoteichoic acid. n Phosphatidylglycerol + GroP-Gal-Glc-DAG <=> n 1,2-Diacyl-sn-glycerol + Polyglycerolphosphate lipoteichoic acid (R12813). Catalysed by lipoteichoic acid synthase: MUN87_03610.

[Other genes on the map]
- MUN87_06145: LCP family protein [K01005; EC 2.7.8.-]
- MUN87_07605: LCP family protein [K01005; EC 2.7.8.-]
- MUN87_07855: LCP family protein [K01005; EC 2.7.8.-]
- MUN87_09025: LCP family protein [K01005; EC 2.7.8.-]
- MUN87_09210: LCP family protein [K01005; EC 2.7.8.-]
